Organism: Lotus japonicus
Source: MapMan bin assignment (MapMan store resource 543)

Genes assigned to this bin (152):
lotjagi2g1v0268000, lotjagi2g1v0404100, lotjagi2g1v0221100, lotjagi6g1v0257400, lotjagi3g1v0064000, lotjagi6g1v0336700, lotjagi3g1v0139300, lotjagi1g1v0598900, lotjagi1g1v0182400, lotjagi6g1v0194600, lotjagi1g1v0045600, lotjagi2g1v0273900, lotjagi2g1v0265700, lotjagi1g1v0002300, lotjagi1g1v0599100, lotjagi6g1v0216100, lotjagi1g1v0439000, lotjagi6g1v0285300, lotjagi1g1v0636900, lotjagi3g1v0046700, lotjagi1g1v0511700, lotjagi1g1v0401800_lc, lotjagi4g1v0299100, lotjagi3g1v0557700, lotjagi5g1v0326800,
lotjagi5g1v0086100, lotjagi1g1v0168800_lc, lotjagi4g1v0369800, lotjagi3g1v0253100, lotjagi1g1v0491100_lc, lotjagi3g1v0208500, lotjagi1g1v0115100, lotjagi1g1v0121900, lotjagi1g1v0121800, lotjagi5g1v0086200, lotjagi1g1v0114600, lotjagi6g1v0334800, lotjagi5g1v0319200, lotjagi6g1v0355000, lotjagi1g1v0684400_lc, lotjagi3g1v0072500, lotjagi1g1v0003100, lotjagi1g1v0606200, lotjagi3g1v0463000, lotjagi4g1v0165100, lotjagi4g1v0239900_lc, lotjagi3g1v0552000, lotjagi6g1v0068700, lotjagi6g1v0133100, lotjagi2g1v0264500,
lotjagi1g1v0121600, lotjagi5g1v0086300, lotjagi6g1v0232500, lotjagi1g1v0511900, lotjagi1g1v0491200, lotjagi2g1v0001300, lotjagi1g1v0003600, lotjagi3g1v0093800, lotjagi6g1v0195100, lotjagi2g1v0337300, lotjagi1g1v0490900, lotjagi2g1v0265000, lotjagi3g1v0065400, lotjagi2g1v0139100, lotjagi1g1v0791300, lotjagi4g1v0295200, lotjagi4g1v0083800, lotjagi2g1v0265900, lotjagi5g1v0336500, lotjagi3g1v0091200, lotjagi2g1v0096600, lotjagi3g1v0244400, lotjagi2g1v0005800, lotjagi4g1v0164200, lotjagi4g1v0369600,
lotjagi2g1v0314400, lotjagi1g1v0045300, lotjagi4g1v0099600, lotjagi3g1v0330500, lotjagi1g1v0121700, lotjagi4g1v0369900, lotjagi3g1v0093000, lotjagi1g1v0040500, lotjagi4g1v0299200, lotjagi4g1v0298700, lotjagi5g1v0085500, lotjagi6g1v0327100, lotjagi3g1v0072700, lotjagi3g1v0083900, lotjagi5g1v0085900, lotjagi1g1v0684300, lotjagi2g1v0262900_lc, lotjagi3g1v0393300, lotjagi3g1v0238000, lotjagi1g1v0185600, lotjagi6g1v0194900, lotjagi5g1v0086400, lotjagi4g1v0298900, lotjagi6g1v0194700, lotjagi1g1v0114900,
lotjagi1g1v0491300, lotjagi1g1v0122000, lotjagi6g1v0126900, lotjagi6g1v0169600, lotjagi1g1v0511800, lotjagi3g1v0084000, lotjagi1g1v0150100, lotjagi2g1v0393600, lotjagi1g1v0599000, lotjagi1g1v0684500, lotjagi1g1v0684100, lotjagi2g1v0318700, lotjagi1g1v0038700_lc, lotjagi1g1v0185500, lotjagi4g1v0077200, lotjagi1g1v0490800, lotjagi4g1v0173600, lotjagi3g1v0437000, lotjagi2g1v0328400, lotjagi1g1v0512000_lc, lotjagi4g1v0091000, lotjagi4g1v0458400, lotjagi1g1v0063800_lc, lotjagi1g1v0598700, lotjagi4g1v0447500,
lotjagi3g1v0205600, lotjagi3g1v0061300, lotjagi6g1v0257500, lotjagi1g1v0511600, lotjagi3g1v0303400, lotjagi5g1v0095900, lotjagi3g1v0238200_lc, lotjagi4g1v0298500, lotjagi2g1v0283900, lotjagi6g1v0107000, lotjagi4g1v0386900, lotjagi1g1v0145400, lotjagi6g1v0323400, lotjagi2g1v0264900, lotjagi1g1v0490600, lotjagi5g1v0317700, lotjagi1g1v0122100, lotjagi4g1v0299000, lotjagi4g1v0357700, lotjagi4g1v0349400, lotjagi1g1v0143400, lotjagi5g1v0118400, lotjagi3g1v0092000, lotjagi4g1v0298800, lotjagi4g1v0308800,
lotjagi2g1v0096800, lotjagi1g1v0637000

MapMan bin: Enzyme classification > EC_2 transferases > EC_2.4 glycosyltransferase
Identifier: 50.2.4
Parent bin: Enzyme classification > EC_2 transferases
